Organism: Sequoiadendron giganteum
Source: MapMan bin assignment (PLAZA 5.0)

Proteolytic core component ClpP1/3-6 (3):
SEGI_34453, SEGI_09826, SEGI_22487

Non-proteolytic core component ClpR (2):
SEGI_07701, SEGI_40463

Plant-specific stabilizing component ClpT (2):
SEGI_04148, SEGI_37758

Chaperone component ClpC (4):
SEGI_17040, SEGI_38604, SEGI_38718, SEGI_34533

Chaperone component ClpD (1):
SEGI_05274

Adaptor component ClpS (1):
SEGI_01063

Adaptor component ClpF (1):
SEGI_16280

MapMan bin: Protein homeostasis > proteolysis > serine-type peptidase activities > chloroplast Clp-type protease complex
Identifier: 19.4.2.9
Parent bin: Protein homeostasis > proteolysis > serine-type peptidase activities
Child terms with annotated genes: Protein homeostasis > proteolysis > serine-type peptidase activities > chloroplast Clp-type protease complex > proteolytic core component ClpP1/3-6 (3); Protein homeostasis > proteolysis > serine-type peptidase activities > chloroplast Clp-type protease complex > non-proteolytic core component ClpR (2); Protein homeostasis > proteolysis > serine-type peptidase activities > chloroplast Clp-type protease complex > plant-specific stabilizing component ClpT (2); Protein homeostasis > proteolysis > serine-type peptidase activities > chloroplast Clp-type protease complex > chaperone component ClpC (4); Protein homeostasis > proteolysis > serine-type peptidase activities > chloroplast Clp-type protease complex > chaperone component ClpD (1); Protein homeostasis > proteolysis > serine-type peptidase activities > chloroplast Clp-type protease complex > adaptor component ClpS (1); Protein homeostasis > proteolysis > serine-type peptidase activities > chloroplast Clp-type protease complex > adaptor component ClpF (1)
